Vitamin B6 metabolism - Dinoponera quadriceps
KEGG pathway dqu00750
Organism: Dinoponera quadriceps (Eukaryotes > Animals > Insects > Hymenoptera)
Derived from the reference map by orthology, which does not show that the pathway is active here.
Class: Metabolism > Metabolism of cofactors and vitamins

## Reactions
2-Oxo-3-hydroxy-4-phosphobutanoate <=> O-Phospho-4-hydroxy-L-threonine. O-Phospho-4-hydroxy-L-threonine + 2-Oxoglutarate <=> 2-Oxo-3-hydroxy-4-phosphobutanoate + L-Glutamate (R05085, EC 2.6.1.52). Catalysed by phosphoserine aminotransferase: 106741530.
Pyridoxine phosphate => Pyridoxal phosphate. Pyridoxine phosphate + Oxygen <=> Hydrogen peroxide + Pyridoxal phosphate (R00278, EC 1.4.3.5). Catalysed by pyridoxamine 5'-phosphate oxidase: 106748472, 106741588.
Pyridoxal => Pyridoxal phosphate. ATP + Pyridoxal <=> ADP + Pyridoxal phosphate (R00174, EC 2.7.1.35). Catalysed by pyridoxine kinase: Pdxk (106747142).
Pyridoxal phosphate => Pyridoxal. Pyridoxal phosphate + H2O <=> Pyridoxal + Orthophosphate (R00173, EC 3.1.3.74). Catalysed by pyridoxal phosphate phosphatase PHOSPHO2: 106745743.
Pyridoxine <=> Pyridoxal. Pyridoxine + Oxygen <=> Pyridoxal + Hydrogen peroxide (R01711, EC 1.4.3.5). Catalysed by pyridoxamine 5'-phosphate oxidase: 106748472, 106741588.
Pyridoxine => Pyridoxine phosphate. ATP + Pyridoxine <=> ADP + Pyridoxine phosphate (R01909, EC 2.7.1.35). Catalysed by pyridoxine kinase: Pdxk.
Pyridoxine phosphate => Pyridoxine. Pyridoxine + Orthophosphate <=> Pyridoxine phosphate + H2O (R01911, EC 3.1.3.74). Catalysed by pyridoxal phosphate phosphatase PHOSPHO2: 106745743.
Pyridoxamine phosphate => Pyridoxal phosphate. Pyridoxamine phosphate + H2O + Oxygen <=> Pyridoxal phosphate + Ammonia + Hydrogen peroxide (R00277, EC 1.4.3.5). Catalysed by pyridoxamine 5'-phosphate oxidase: 106748472, 106741588.
Pyridoxamine <=> Pyridoxal. Pyridoxamine + H2O + Oxygen <=> Pyridoxal + Ammonia + Hydrogen peroxide (R01710, EC 1.4.3.5). Catalysed by pyridoxamine 5'-phosphate oxidase: 106748472, 106741588.
Pyridoxamine => Pyridoxamine phosphate. ATP + Pyridoxamine <=> ADP + Pyridoxamine phosphate (R02493, EC 2.7.1.35). Catalysed by pyridoxine kinase: Pdxk.
Pyridoxamine phosphate => Pyridoxamine. Pyridoxamine + Orthophosphate <=> Pyridoxamine phosphate + H2O (R02494, EC 3.1.3.74). Catalysed by pyridoxal phosphate phosphatase PHOSPHO2: 106745743.
